L-histidine degradation into L-glutamate in Pseudochrobactrum asaccharolyticum

Class: Amino-acid degradation. Proteins placed by automatic annotation (unreviewed entries).

Sub-pathway: N-formimidoyl-L-glutamate from L-histidine
Step 1 of 3: histidine ammonia-lyase (EC 4.3.1.3). Genes: hutH (DFR47_10714, A0A366DPW0)
  L-histidine = trans-urocanate + NH4(+) [RHEA:21232]
Step 2 of 3: urocanate hydratase (EC 4.2.1.49). Genes: hutU (DFR47_10716, A0A366DSD4), DFR47_101633 (A0A366EC27)
  4-imidazolone-5-propanoate = trans-urocanate + H2O [RHEA:13101]
Step 3 of 3: imidazolonepropionase (EC 3.5.2.7). Genes: hutI (DFR47_10713, A0A366DQD9)
  4-imidazolone-5-propanoate + H2O = N-formimidoyl-L-glutamate [RHEA:23660]
